L-leucine degradation in Angiostrongylus cantonensis

Class: Amino-acid degradation. Proteins placed by automatic annotation (unreviewed entries).

Sub-pathway: (S)-3-hydroxy-3-methylglutaryl-CoA from 3-isovaleryl-CoA
Step 1 of 3: isovaleryl-CoA dehydrogenase (EC 1.3.8.4); short-chain acyl-CoA dehydrogenase (EC 1.3.8.1). Genes: A0A0K0DMM6
  3-methylbutanoyl-CoA + oxidized [electron-transfer flavoprotein] + H(+) = 3-methylbut-2-enoyl-CoA + reduced [electron-transfer flavoprotein] [RHEA:12276]
  butanoyl-CoA + oxidized [electron-transfer flavoprotein] + H(+) = (2E)-butenoyl-CoA + reduced [electron-transfer flavoprotein] [RHEA:24004]
  pentanoyl-CoA + oxidized [electron-transfer flavoprotein] + H(+) = (2E)-pentenoyl-CoA + reduced [electron-transfer flavoprotein] [RHEA:43456]
  hexanoyl-CoA + oxidized [electron-transfer flavoprotein] + H(+) = (2E)-hexenoyl-CoA + reduced [electron-transfer flavoprotein] [RHEA:43464]
Step 2 of 3: methylcrotonoyl-CoA carboxylase (EC 6.4.1.4). Genes: A0A0K0CYT6
  3-methylbut-2-enoyl-CoA + hydrogencarbonate + ATP = 3-methyl-(2E)-glutaconyl-CoA + ADP + phosphate + H(+) [RHEA:13589]
